A KEGG organism pathway
Organism: Antiquaquibacter oligotrophicus (Prokaryotes > Bacteria > Actinomycetota > Antiquaquibacter)
Derived from the reference map by orthology, which does not show that the pathway is active here.

[Reactions]
  Crotonoyl-CoA => (S)-3-Hydroxybutanoyl-CoA. (S)-3-Hydroxybutanoyl-CoA <=> Crotonoyl-CoA + H2O (R03026, EC 4.2.1.17). Catalysed by enoyl-CoA hydratase: LH407_11695.
  Benzamide => Benzoate. Benzamide + H2O <=> Benzoate + Ammonia (R05590, EC 3.5.1.4). Catalysed by amidase: LH407_02475, LH407_03160, LH407_04195, LH407_11230, LH407_13200.

The pathway described above: Aminobenzoate degradation - Antiquaquibacter oligotrophicus
KEGG pathway aog00627
Class: Metabolism > Xenobiotics biodegradation and metabolism
